A KEGG organism pathway
Organism: Pelodictyon luteolum (Prokaryotes > Bacteria > Chlorobiota > Pelodictyon)
Genes are placed on KEGG's reference pathway by orthology. The organism may not use every step.

[Reactions]
* Indole-3-acetaldehyde => Indole-3-acetate. Indole-3-acetaldehyde + NAD+ + H2O <=> Indole-3-acetate + NADH + H+ (R02678, EC 1.2.1.3). Catalysed by aldehyde dehydrogenase (NAD+): Plut_0300.
* 2-Oxoadipate => Glutaryl-CoA. 2-Oxoadipate + CoA + NAD+ <=> Glutaryl-CoA + CO2 + NADH + H+ (R01933, EC 1.2.1.-). Catalysed by dihydrolipoyl dehydrogenase: Plut_0784.
* 5-Hydroxyindoleacetaldehyde => 5-Hydroxyindoleacetate. 5-Hydroxyindoleacetaldehyde + NAD+ + H2O <=> 5-Hydroxyindoleacetate + H+ + NADH (R04903, EC 1.2.1.3). Catalysed by aldehyde dehydrogenase (NAD+): Plut_0300.

The pathway described above: Tryptophan metabolism - Pelodictyon luteolum
KEGG pathway plt00380
Class: Metabolism > Amino acid metabolism
